Organism: Brachypodium distachyon
Source: MapMan bin assignment (PLAZA 5.0)

Genes assigned to this bin (4):
Bradi3g18421, Bradi1g05791, Bradi3g18885, Bradi1g32455

MapMan bin: Protein translocation > chloroplast > inner envelope TIC translocation system > AAA-ATPase motor complex > regulatory component YCF2
Identifier: 23.1.3.4.2
Parent bin: Protein translocation > chloroplast > inner envelope TIC translocation system > AAA-ATPase motor complex
